Pathway: Aminobenzoate degradation - Enterobacter roggenkampii DSM 16690
KEGG pathway ern00627
Organism: Enterobacter roggenkampii DSM 16690 (Prokaryotes > Bacteria > Enterobacteria > Enterobacter)
Derived from the reference map by orthology, which does not show that the pathway is active here.
Class: Metabolism > Xenobiotics biodegradation and metabolism

Reactions:
  Benzoyl phosphate => Benzoate. Benzoyl phosphate + H2O <=> Benzoate + Orthophosphate (R01421, EC 3.6.1.7). Catalysed by acylphosphatase: BFV67_07460.
  4-Hydroxyphenylglyoxylate => 4-Hydroxybenzaldehyde. 4-Hydroxyphenylglyoxylate <=> 4-Hydroxybenzaldehyde + CO2 (R02672, EC 4.1.1.7). Catalysed by benzoylformate decarboxylase: BFV67_05375.
  alpha-Oxo-benzeneacetic acid => Benzaldehyde. alpha-Oxo-benzeneacetic acid <=> Benzaldehyde + CO2 (R01764, EC 4.1.1.7). Catalysed by benzoylformate decarboxylase: BFV67_05375.
  Phenol => 4-Hydroxybenzoate. 4-Hydroxybenzoate <=> Phenol + CO2 (R01238, EC 4.1.1.61). Catalysed by vanillate/4-hydroxybenzoate decarboxylase subunit C: BFV67_17430; flavin prenyltransferase: BFV67_15485, BFV67_17435; vanillate/4-hydroxybenzoate decarboxylase subunit D: BFV67_17425.
  Crotonoyl-CoA => (S)-3-Hydroxybutanoyl-CoA. (S)-3-Hydroxybutanoyl-CoA <=> Crotonoyl-CoA + H2O (R03026, EC 4.2.1.17). Catalysed by enoyl-CoA hydratase: BFV67_09850.
  Gallate => 1,2,3-Trihydroxybenzene. Gallate <=> 1,2,3-Trihydroxybenzene + CO2 (R03247, EC 4.1.1.59). Catalysed by gallate decarboxylase subunit C: BFV67_10915.
